FMN biosynthesis in Eragrostis curvula

Class: Cofactor biosynthesis. Proteins placed by automatic annotation (unreviewed entries).

Other members. Genes: EJB05_22070 (A0A5J9V3I0)
